One subsystem of AGORA2 Klebsiella michiganensis 10 5242, a genome-scale metabolic model of Klebsiella michiganensis 10 5242, version 2.01: 9 reactions and 8 genes.
Reactions are grouped by the subsystem they have in other AGORA2 strains.

- Fe2+ + Protoporphyrin → 2 H+ + Protoheme in the cytoplasm. Ferrochelatase, Cytosol, encoded by Klebsiella_michiganensis_10_5242__.RAST.CDS.284. MetaNetX MNXR70157.
- Farnesyl diphosphate + H2O + Protoheme → Heme O + Diphosphate in the cytoplasm. Heme O synthase (EC 2.5.1.-), encoded by Klebsiella_michiganensis_10_5242__.RAST.CDS.213. MetaNetX MNXR83103.
- L-Glutamate 1-semialdehyde ⇌ 5-Amino-4-oxopentanoate in the cytoplasm. glutamate-1-semialdehyde aminotransferase (EC 5.4.3.8), encoded by Klebsiella_michiganensis_10_5242__.RAST.CDS.5356. MetaNetX MNXR2422.
- 2 5-Amino-4-oxopentanoate → 2 H2O + H+ + Porphobilinogen in the cytoplasm. Porphobilinogen Synthase (EC 4.2.1.24), encoded by Klebsiella_michiganensis_10_5242__.RAST.CDS.133. Rhea 24067; KEGG R00036; MetaNetX MNXR103095.
- H2O + 4 Porphobilinogen → Hydroxymethylbilane + 4 Ammonium in the cytoplasm. Hydroxymethylbilane Synthase (EC 2.5.1.61, 4.3.1.8), encoded by Klebsiella_michiganensis_10_5242__.RAST.CDS.4619. Rhea 13188; KEGG R00084; MetaNetX MNXR100658.
- Hydroxymethylbilane → H2O + Uroporphyrinogen III in the cytoplasm. Uroporphyrinogen-Iii Synthase (EC 4.2.1.75), encoded by Klebsiella_michiganensis_10_5242__.RAST.CDS.4618. KEGG R03165; MetaNetX MNXR105139.
- 4 H+ + Uroporphyrinogen III → 4 CO2 + Coproporphyrinogen III in the cytoplasm. Uroporphyrinogen Decarboxylase (Uroporphyrinogen Iii) (EC 4.1.1.37), encoded by Klebsiella_michiganensis_10_5242__.RAST.CDS.4691. KEGG R03197; MetaNetX MNXR105140.
- Coproporphyrinogen III + 2 H+ + O2 → 2 CO2 + 2 H2O + Protoporphyrinogen IX in the cytoplasm. Coproporphyrinogen Oxidase (O2 Required) (EC 1.3.3.3), encoded by Klebsiella_michiganensis_10_5242__.RAST.CDS.2910. Rhea 18260; KEGG R03220; MetaNetX MNXR96880.
- UroporphyrinogenI + 4 H+ → 4 CO2 + Coproporphyrinogen I in the cytoplasm. uroporphyrinogen decarboxylase (uroporphyrinogen I) (EC 4.1.1.37), encoded by Klebsiella_michiganensis_10_5242__.RAST.CDS.4691. MetaNetX MNXR5289.

Subsystem: Heme synthesis